# FCRL4
Organism: Homo sapiens
Evidence: text mining, prediction, high-throughput screens or automatic expansion of pathway diagrams; not curated as such by hand
Identifier: Q96PJ5
Protein name: Fc receptor-like protein 4

Text-mined or predicted regulation:
Transcription factors without a cited paper, each regulates transcription of FCRL4: CTCF, HIF1A, TAL1 [PAZAR, DoRothEA confidence D]; HOXA9, TEAD2 [ReMap, DoRothEA confidence D]